MapMan bin: Lipid metabolism > glycerolipid biosynthesis > phosphatidate
Species: Solanum tuberosum
Database: MapMan bin assignment (PLAZA 5.0)
Identifier: 5.2.1
Parent bin: Lipid metabolism > glycerolipid biosynthesis
Child terms with annotated genes: Lipid metabolism > glycerolipid biosynthesis > phosphatidate > plastidial phosphatidate biosynthesis (2); Lipid metabolism > glycerolipid biosynthesis > phosphatidate > endoplasmic reticulum phosphatidate biosynthesis (17); Lipid metabolism > glycerolipid biosynthesis > phosphatidate > mitochondrial lysophosphatidate biosynthesis (1); Lipid metabolism > glycerolipid biosynthesis > phosphatidate > diacylglycerol kinase (7); Lipid metabolism > glycerolipid biosynthesis > phosphatidate > lyso-glycerophospholipid acyltransferase (1)

Lipid metabolism > glycerolipid biosynthesis > phosphatidate > plastidial phosphatidate biosynthesis (2):
- LOC102588112 (1-acyl-sn-glycerol-3-phosphate acyltransferase 1, chloroplastic)
- LOC102579026 (glycerol-3-phosphate dehydrogenase [NAD(+)] 2, chloroplastic)

Lipid metabolism > glycerolipid biosynthesis > phosphatidate > endoplasmic reticulum phosphatidate biosynthesis (17):
- PGSC0003DMG400040955
- LOC102593283 (probable glycerol-3-phosphate dehydrogenase [NAD(+)] 1, cytosolic)
- LOC102598882 (glycerol-3-phosphate 2-O-acyltransferase 4)
- PGSC0003DMG400006342
- LOC102588829 (glycerol-3-phosphate 2-O-acyltransferase 6-like)
- PGSC0003DMG401025167
- LOC102600229 (glycerol-3-phosphate 2-O-acyltransferase 6-like)
- LOC102598322 (glycerol-3-phosphate 2-O-acyltransferase 6-like)
- PGSC0003DMG400018636
- PGSC0003DMG402016888
- LOC102603688 (glycerol-3-phosphate 2-O-acyltransferase 6)
- LOC102587238 (glycerol-3-phosphate acyltransferase 3)
- LOC102598078 (E3 ubiquitin-protein ligase SDIR1)
- LOC102595194 (probable glycerol-3-phosphate dehydrogenase [NAD(+)] 1, cytosolic)
- PGSC0003DMG400001404
- LOC102597999 (glycerol-3-phosphate 2-O-acyltransferase 6-like)
- LOC102584519 (1-acyl-sn-glycerol-3-phosphate acyltransferase 2-like)

Lipid metabolism > glycerolipid biosynthesis > phosphatidate > mitochondrial lysophosphatidate biosynthesis (1):
- LOC102588361 (glycerol-3-phosphate acyltransferase 1)

Lipid metabolism > glycerolipid biosynthesis > phosphatidate > diacylglycerol kinase (7):
- LOC102598468 (diacylglycerol kinase 1-like)
- LOC102603370 (diacylglycerol kinase 2)
- PGSC0003DMG400007293
- PGSC0003DMG400015138
- PGSC0003DMG400019023
- PGSC0003DMG401018380
- PGSC0003DMG402018380

Lipid metabolism > glycerolipid biosynthesis > phosphatidate > lyso-glycerophospholipid acyltransferase (1):
LOC102579191
